Organism: Chenopodium quinoa
Source: MapMan bin assignment (PLAZA 5.0)

Genes assigned to this bin (2):
- LOC110697854 (armadillo repeat-containing protein LFR-like)
- LOC110727836 (armadillo repeat-containing protein LFR-like)

MapMan bin: Chromatin organisation > nucleosome remodeling > SWI/SNF chromatin remodeling complexes > plant-specific components > component LFR
Identifier: 12.4.1.3.1
Parent bin: Chromatin organisation > nucleosome remodeling > SWI/SNF chromatin remodeling complexes > plant-specific components
